Pathway: Aminoacyl-tRNA biosynthesis - Nisaea acidiphila
KEGG pathway naci00970
Organism: Nisaea acidiphila (Prokaryotes > Bacteria > Alphaproteobacteria > Nisaea)
The steps and any description are KEGG's general ones. This genome's genes are matched to them by orthology.
Class: Genetic Information Processing > Translation

Reactions:
  L-Tyrosine => L-Tyrosyl-tRNA(Tyr). ATP + L-Tyrosine + tRNA(Tyr) <=> AMP + Diphosphate + L-Tyrosyl-tRNA(Tyr) (R02918, EC 6.1.1.1). Catalysed by tyrosyl-tRNA synthetase: tyrS (NUH88_03880).
  L-Alanine => L-Alanyl-tRNA. ATP + L-Alanine + tRNA(Ala) <=> AMP + Diphosphate + L-Alanyl-tRNA (R03038, EC 6.1.1.7). Catalysed by alanyl-tRNA synthetase: alaS (NUH88_01960).
  L-Arginine => L-Arginyl-tRNA(Arg). ATP + L-Arginine + tRNA(Arg) <=> AMP + Diphosphate + L-Arginyl-tRNA(Arg) (R03646, EC 6.1.1.19). Catalysed by arginyl-tRNA synthetase: argS (NUH88_22225).
  L-Asparaginyl-tRNA(Asn) => L-Aspartyl-tRNA(Asn). L-Asparaginyl-tRNA(Asn) + L-Glutamate + Orthophosphate + ADP <=> L-Aspartyl-tRNA(Asn) + L-Glutamine + ATP + H2O (R04212, EC 6.3.5.6). Catalysed by aspartyl-tRNA(Asn)/glutamyl-tRNA(Gln) amidotransferase subunit A: NUH88_04755, NUH88_16410, NUH88_16460, NUH88_20555, gatA (NUH88_21115); aspartyl-tRNA(Asn)/glutamyl-tRNA(Gln) amidotransferase subunit B: gatB (NUH88_21120); aspartyl-tRNA(Asn)/glutamyl-tRNA(Gln) amidotransferase subunit C: gatC (NUH88_21110).
  L-Cysteine => L-Cysteinyl-tRNA(Cys). ATP + L-Cysteine + tRNA(Cys) <=> AMP + Diphosphate + L-Cysteinyl-tRNA(Cys) (R03650, EC 6.1.1.16). Catalysed by cysteinyl-tRNA synthetase: cysS (NUH88_19845).
  Glutaminyl-tRNA => L-Glutamyl-tRNA(Gln). Glutaminyl-tRNA + L-Glutamate + Orthophosphate + ADP <=> L-Glutamyl-tRNA(Gln) + L-Glutamine + ATP + H2O (R03905, EC 6.3.5.7). Catalysed by aspartyl-tRNA(Asn)/glutamyl-tRNA(Gln) amidotransferase subunit A: NUH88_04755, NUH88_16410, NUH88_16460, NUH88_20555, gatA; aspartyl-tRNA(Asn)/glutamyl-tRNA(Gln) amidotransferase subunit B: gatB; aspartyl-tRNA(Asn)/glutamyl-tRNA(Gln) amidotransferase subunit C: gatC.
  Glycine => Glycyl-tRNA(Gly). ATP + Glycine + tRNA(Gly) <=> AMP + Diphosphate + Glycyl-tRNA(Gly) (R03654, EC 6.1.1.14). Catalysed by glycyl-tRNA synthetase alpha chain: NUH88_12585; glycyl-tRNA synthetase beta chain: glyS (NUH88_12590).
  L-Histidine => L-Histidyl-tRNA(His). ATP + L-Histidine + tRNA(His) <=> AMP + Diphosphate + L-Histidyl-tRNA(His) (R03655, EC 6.1.1.21). Catalysed by histidyl-tRNA synthetase: hisS (NUH88_06935).
  L-Isoleucine => L-Isoleucyl-tRNA(Ile). ATP + L-Isoleucine + tRNA(Ile) <=> AMP + Diphosphate + L-Isoleucyl-tRNA(Ile) (R03656, EC 6.1.1.5). Catalysed by isoleucyl-tRNA synthetase: ileS (NUH88_09385).
  L-Leucine => L-Leucyl-tRNA. ATP + L-Leucine + tRNA(Leu) <=> AMP + Diphosphate + L-Leucyl-tRNA (R03657, EC 6.1.1.4). Catalysed by leucyl-tRNA synthetase: leuS (NUH88_11005).
  L-Lysine => L-Lysyl-tRNA. ATP + L-Lysine + tRNA(Lys) <=> AMP + Diphosphate + L-Lysyl-tRNA (R03658, EC 6.1.1.6). Catalysed by lysyl-tRNA synthetase, class I: NUH88_06465.
  L-Methionine => L-Methionyl-tRNA. ATP + L-Methionine + tRNA(Met) <=> AMP + Diphosphate + L-Methionyl-tRNA (R03659, EC 6.1.1.10). Catalysed by methionyl-tRNA synthetase: metG (NUH88_00400).
  L-Methionyl-tRNA + 10-Formyltetrahydrofolate <=> Tetrahydrofolate + N-Formylmethionyl-tRNA (R03940, EC 2.1.2.9). Catalysed by methionyl-tRNA formyltransferase: fmt (NUH88_09795).
  L-Phenylalanine => L-Phenylalanyl-tRNA(Phe). ATP + L-Phenylalanine + tRNA(Phe) <=> AMP + Diphosphate + L-Phenylalanyl-tRNA(Phe) (R03660, EC 6.1.1.20). Catalysed by phenylalanyl-tRNA synthetase alpha chain: pheS (NUH88_06440); phenylalanyl-tRNA synthetase beta chain: pheT (NUH88_06435).
  L-Proline => L-Prolyl-tRNA(Pro). ATP + L-Proline + tRNA(Pro) <=> AMP + Diphosphate + L-Prolyl-tRNA(Pro) (R03661, EC 6.1.1.15). Catalysed by prolyl-tRNA synthetase: NUH88_01565.
  L-Serine => L-Seryl-tRNA(Ser). ATP + L-Serine + tRNA(Ser) <=> AMP + Diphosphate + L-Seryl-tRNA(Ser) (R03662, EC 6.1.1.11). Catalysed by seryl-tRNA synthetase: serS (NUH88_00035).
  L-Threonine => L-Threonyl-tRNA(Thr). ATP + L-Threonine + tRNA(Thr) <=> AMP + Diphosphate + L-Threonyl-tRNA(Thr) (R03663, EC 6.1.1.3). Catalysed by threonyl-tRNA synthetase: thrS (NUH88_06380).
  L-Tryptophan => L-Tryptophanyl-tRNA(Trp). ATP + L-Tryptophan + tRNA(Trp) <=> AMP + Diphosphate + L-Tryptophanyl-tRNA(Trp) (R03664, EC 6.1.1.2). Catalysed by tryptophanyl-tRNA synthetase: trpS (NUH88_10625).
  L-Valine => L-Valyl-tRNA(Val). ATP + L-Valine + tRNA(Val) <=> AMP + Diphosphate + L-Valyl-tRNA(Val) (R03665, EC 6.1.1.9). Catalysed by valyl-tRNA synthetase: NUH88_22185.
  L-Aspartate => L-Aspartyl-tRNA(Asp). tRNA(Asp) + L-Aspartate + ATP <=> L-Aspartyl-tRNA(Asp) + Diphosphate + AMP (R05577, EC 6.1.1.12). Catalysed by aspartyl-tRNA synthetase: aspS (NUH88_12935).
  L-Glutamate => L-Glutamyl-tRNA(Glu). tRNA(Glu) + L-Glutamate + ATP <=> L-Glutamyl-tRNA(Glu) + Diphosphate + AMP (R05578, EC 6.1.1.17). Catalysed by glutamyl-tRNA synthetase: gltX (NUH88_01410), gltX (NUH88_19840).
  L-Serine => L-Seryl-tRNA(Sec). ATP + L-Serine + tRNA(Sec) <=> AMP + Diphosphate + L-Seryl-tRNA(Sec) (R08218, EC 6.1.1.11). Catalysed by seryl-tRNA synthetase: serS.

Other genes on the map:
  NUH88_04205: tRNA-Ala [K14218]
  NUH88_08685: tRNA-Ala [K14218]
  NUH88_13625: tRNA-Ala [K14218]
  NUH88_15575: tRNA-Ala [K14218]
  NUH88_19930: tRNA-Ala [K14218]
  NUH88_04025: tRNA-Arg [K14219]
  NUH88_09080: tRNA-Arg [K14219]
  NUH88_09905: tRNA-Arg [K14219]
  NUH88_21995: tRNA-Arg [K14219]
  NUH88_22105: tRNA-Asn [K14220]
  NUH88_00860: tRNA-Asp [K14221]
  NUH88_22110: tRNA-Cys [K14222]
  NUH88_11085: tRNA-Gln [K14223]
  NUH88_18200: tRNA-Gln [K14223]
  NUH88_20975: tRNA-Glu [K14224]
  NUH88_20980: tRNA-Glu [K14224]
  NUH88_20985: tRNA-Glu [K14224]
  NUH88_11215: tRNA-Gly [K14225]
  NUH88_12835: tRNA-Gly [K14225]
  NUH88_14645: tRNA-Gly [K14225]
  NUH88_00920: tRNA-His [K14226]
  NUH88_04200: tRNA-Ile [K14227]
  NUH88_13630: tRNA-Ile [K14227]
  NUH88_15580: tRNA-Ile [K14227]
  NUH88_00900: tRNA-Leu [K14228]
  NUH88_03810: tRNA-Leu [K14228]
  NUH88_04290: tRNA-Leu [K14228]
  NUH88_08670: tRNA-Leu [K14228]
  NUH88_20290: tRNA-Leu [K14228]
  NUH88_00175: tRNA-Lys [K14229]
  NUH88_19090: tRNA-Lys [K14229]
  NUH88_04080: tRNA-Ile [K14230]
  NUH88_04185: tRNA-Met [K14230]
  NUH88_13645: tRNA-Met [K14230]
  NUH88_15865: tRNA-Met [K14230]
  NUH88_06670: tRNA-Phe [K14231]
  NUH88_00645: tRNA-Pro [K14232]
  NUH88_05445: tRNA-Pro [K14232]
  NUH88_21970: tRNA-Pro [K14232]
  NUH88_00335: tRNA-Ser [K14233]
  NUH88_07790: tRNA-Ser [K14233]
  NUH88_11745: tRNA-Ser [K14233]
  NUH88_21550: tRNA-Ser [K14233]
  NUH88_06600: tRNA-Thr [K14234]
  NUH88_13045: tRNA-Thr [K14234]
  NUH88_20635: tRNA-Thr [K14234]
  NUH88_14655: tRNA-Trp [K14235]
  NUH88_14640: tRNA-Tyr [K14236]
  NUH88_00870: tRNA-Val [K14237]
  NUH88_05760: tRNA-Val [K14237]
  NUH88_19725: tRNA-Val [K14237]
